5-phospho-alpha-D-ribose 1-diphosphate biosynthesis in Laribacter hongkongensis HLHK9

Class: Metabolic intermediate biosynthesis. Proteins placed by automatic annotation (unreviewed entries).

Sub-pathway: 5-phospho-alpha-D-ribose 1-diphosphate from D-ribose 5-phosphate (route I)
Step 1 of 1: ribose-phosphate diphosphokinase (EC 2.7.6.1). Genes: kprS (LHK_00312, C1DBB0)
  D-ribose 5-phosphate + ATP = 5-phospho-alpha-D-ribose 1-diphosphate + AMP + H(+) [RHEA:15609]
